Polypeptide chain elongation in Flavobacterium aquatile LMG 4008 = ATCC 11947

Class: Protein biosynthesis. Proteins placed by automatic annotation (unreviewed entries).

Other members. Genes: efp (LG45_11655, A0A095STT2)
